Organism: Lactiplantibacillus mudanjiangensis. Proteins placed by automatic annotation (unreviewed entries).

Member: glycine hydroxymethyltransferase (EC 2.1.2.1). Genes: glyA (MUDAN_MDHGFNIF_01440, A0A660E775)
  (6R)-5,10-methylene-5,6,7,8-tetrahydrofolate + glycine + H2O = (6S)-5,6,7,8-tetrahydrofolate + L-serine [RHEA:15481]
Member: formate--tetrahydrofolate ligase (EC 6.3.4.3). Genes: fhs (MUDAN_MDHGFNIF_03435, A0A660E0U1)
  (6S)-5,6,7,8-tetrahydrofolate + formate + ATP = (6R)-10-formyltetrahydrofolate + ADP + phosphate [RHEA:20221]
Member: methylenetetrahydrofolate dehydrogenase (NADP(+)) (EC 1.5.1.5); methenyltetrahydrofolate cyclohydrolase (EC 3.5.4.9). Genes: folD (MUDAN_MDHGFNIF_01328, A0A660E111)
  (6R)-5,10-methylene-5,6,7,8-tetrahydrofolate + NADP(+) = (6R)-5,10-methenyltetrahydrofolate + NADPH [RHEA:22812]
  (6R)-5,10-methenyltetrahydrofolate + H2O = (6R)-10-formyltetrahydrofolate + H(+) [RHEA:23700]
Other members. Genes: MUDAN_MDHGFNIF_01196 (A0A660E0N2)

Pathway: tetrahydrofolate interconversion (one-carbon metabolism) in Lactiplantibacillus mudanjiangensis.
